Tricarboxylic acid cycle in Halanaeroarchaeum sulfurireducens

Class: Carbohydrate metabolism. Proteins placed by automatic annotation (unreviewed entries).

Sub-pathway: (S)-malate from fumarate
Step 1 of 1: fumarate hydratase (EC 4.2.1.2). Genes: fumC (HLASF_1088, A0A0F7P8S8)
  (S)-malate = fumarate + H2O [RHEA:12460]

Sub-pathway: succinate from succinyl-CoA (ligase route)
Step 1 of 1: succinate--CoA ligase (ADP-forming) (EC 6.2.1.5); succinate--CoA ligase (GDP-forming) (EC 6.2.1.4). Genes: sucD (HLASF_1700, A0A0F7PAI4), sucC (HLASF_1699, A0A0F7PDD0)
  succinate + ATP + CoA = succinyl-CoA + ADP + phosphate [RHEA:17661]
  GTP + succinate + CoA = succinyl-CoA + GDP + phosphate [RHEA:22120]
